Pathway: Lysine degradation - Pseudopedobacter saltans
KEGG pathway psn00310
Organism: Pseudopedobacter saltans (Prokaryotes > Bacteria > Bacteroidota > Pseudopedobacter)
Derived from the reference map by orthology, which does not show that the pathway is active here.
Class: Metabolism > Amino acid metabolism

Reactions:
- 5-Oxopentanoate <=> Glutarate. 5-Oxopentanoate + NAD+ + H2O <=> Glutarate + NADH + H+ (R02401, EC 1.2.1.20). Catalysed by succinate-semialdehyde dehydrogenase / glutarate-semialdehyde dehydrogenase: Pedsa_0786.
- Glutaryl-CoA => Crotonoyl-CoA. Glutaryl-CoA + Electron-transferring flavoprotein <=> Crotonoyl-CoA + Reduced electron-transferring flavoprotein + CO2 (R02488, EC 1.3.8.6). Catalysed by glutaryl-CoA dehydrogenase: Pedsa_2016.
- Acetoacetyl-CoA => Acetyl-CoA. 2 Acetyl-CoA <=> CoA + Acetoacetyl-CoA (R00238, EC 2.3.1.9). Catalysed by acetyl-CoA C-acetyltransferase: Pedsa_3511.
- [Dihydrolipoyllysine-residue succinyltransferase] S-glutaryldihydrolipoyllysine => Glutaryl-CoA. Glutaryl-CoA + Enzyme N6-(dihydrolipoyl)lysine <=> CoA + [Dihydrolipoyllysine-residue succinyltransferase] S-glutaryldihydrolipoyllysine (R02571, EC 2.3.1.61). Catalysed by 2-oxoglutarate dehydrogenase E2 component (dihydrolipoamide succinyltransferase): Pedsa_1417, Pedsa_2379.
- Enzyme N6-(dihydrolipoyl)lysine => Enzyme N6-(lipoyl)lysine. Enzyme N6-(dihydrolipoyl)lysine + NAD+ <=> Enzyme N6-(lipoyl)lysine + NADH + H+ (R07618, EC 1.8.1.4). Catalysed by dihydrolipoyl dehydrogenase: Pedsa_0439, Pedsa_2463.
